Pathway: Propanoate metabolism - Azonexus hydrophilus
KEGG pathway ahv00640
Organism: Azonexus hydrophilus (Prokaryotes > Bacteria > Betaproteobacteria > Azonexus)
The steps and any description are KEGG's general ones. This genome's genes are matched to them by orthology.
Class: Metabolism > Carbohydrate metabolism

## Propanoyl-CoA metabolism, propanoyl-CoA => succinyl-CoA (module M00741, partly present)
1. Propanoyl-CoA => (S)-Methylmalonyl-CoA. ATP + Propanoyl-CoA + HCO3- <=> ADP + Orthophosphate + (S)-Methylmalonyl-CoA (R01859, EC 6.4.1.3). Catalysed by propionyl-CoA carboxylase alpha subunit: accC (AADV58_02575); propionyl-CoA carboxylase beta subunit: AADV58_02570.
2. (S)-Methylmalonyl-CoA <=> (R)-Methylmalonyl-CoA. Reaction R02765. No gene is listed for this step.
3. (R)-Methylmalonyl-CoA <=> Succinyl-CoA (R00833, EC 5.4.99.2). Catalysed by methylmalonyl-CoA mutase: scpA (AADV58_02560).

## Further reactions
- Propanoyl-CoA <=> Propenoyl-CoA. Electron-transferring flavoprotein + Propanoyl-CoA <=> Reduced electron-transferring flavoprotein + Propenoyl-CoA (R04432, EC 1.3.8.1). Catalysed by butyryl-CoA dehydrogenase: AADV58_01050.
- Propenoyl-CoA <=> 3-Hydroxypropionyl-CoA. 3-Hydroxypropionyl-CoA <=> Propenoyl-CoA + H2O (R03045, EC 4.2.1.17). Catalysed by enoyl-CoA hydratase: AADV58_00605, AADV58_15465; 3-hydroxyacyl-CoA dehydrogenase / enoyl-CoA hydratase / 3-hydroxybutyryl-CoA epimerase: AADV58_08185.
- (Z)-But-2-ene-1,2,3-tricarboxylate <=> (2S,3R)-3-Hydroxybutane-1,2,3-tricarboxylate. (2S,3R)-3-Hydroxybutane-1,2,3-tricarboxylate <=> (Z)-But-2-ene-1,2,3-tricarboxylate + H2O (R04425, EC 4.2.1.99). Catalysed by aconitate hydratase 2 / 2-methylisocitrate dehydratase: acnB (AADV58_08140).
- (2S,3R)-3-Hydroxybutane-1,2,3-tricarboxylate <=> Succinate. (2S,3R)-3-Hydroxybutane-1,2,3-tricarboxylate <=> Pyruvate + Succinate (R00409, EC 4.1.3.30). Catalysed by isocitrate/methylisocitrate lyase: aceA (AADV58_14000).
- Propanoyl-CoA <=> Propionyladenylate. Propionyladenylate + CoA <=> AMP + Propanoyl-CoA (R00926, EC 6.2.1.1, 6.2.1.17). Catalysed by acetyl-CoA synthetase: acs (AADV58_12400); propionyl-CoA synthetase: AADV58_13060.
- Propionyladenylate <=> Propanoate. ATP + Propanoate <=> Diphosphate + Propionyladenylate (R01354, EC 6.2.1.1, 6.2.1.17). Catalysed by acetyl-CoA synthetase: acs; propionyl-CoA synthetase: AADV58_13060.
- Propanoyl phosphate <=> Propanoyl-CoA. Propanoyl-CoA + Orthophosphate <=> Propanoyl phosphate + CoA (R00921, EC 2.3.1.8). Catalysed by phosphate acetyltransferase: AADV58_13685.
- Enzyme N6-(dihydrolipoyl)lysine => Enzyme N6-(lipoyl)lysine. Enzyme N6-(dihydrolipoyl)lysine + NAD+ <=> Enzyme N6-(lipoyl)lysine + NADH + H+ (R07618, EC 1.8.1.4). Catalysed by dihydrolipoyl dehydrogenase: lpdA (AADV58_04080), lpdA (AADV58_11905).
- Propanoate <=> Propanoyl phosphate. ATP + Propanoate <=> ADP + Propanoyl phosphate (R01353, EC 2.7.2.1). Catalysed by acetate kinase: AADV58_07960, AADV58_13690.
- Propenoyl-CoA => Propanoyl-CoA. Propanoyl-CoA + NADP+ <=> Propenoyl-CoA + NADPH + H+ (R00919, EC 1.3.1.-). Catalysed by acrylyl-CoA reductase (NADPH): AADV58_10020, AADV58_13070, AADV58_17420.
- Acetyl-CoA => Malonyl-CoA. ATP + Acetyl-CoA + HCO3- <=> ADP + Orthophosphate + Malonyl-CoA (R00742, EC 6.4.1.2). Catalysed by acetyl-CoA carboxylase, biotin carboxylase subunit: accC (AADV58_02855); acetyl-CoA carboxylase carboxyl transferase subunit alpha: AADV58_05935; acetyl-CoA carboxylase carboxyl transferase subunit beta: accD (AADV58_05710); acetyl-CoA carboxylase biotin carboxyl carrier protein: accB (AADV58_02850).
- Malonyl-CoA => Acetyl-CoA. Malonyl-CoA <=> Acetyl-CoA + CO2 (R00233, EC 4.1.1.9). Catalysed by malonyl-CoA decarboxylase: AADV58_09165.
- (S)-Methylmalonyl-CoA => Propanoyl-CoA. (S)-Methylmalonyl-CoA <=> Propanoyl-CoA + CO2 (R00923, EC 4.1.1.-). Catalysed by methylmalonyl-CoA decarboxylase: scpB (AADV58_07220).
- Succinate <=> Succinyl-CoA. ATP + Succinate + CoA <=> ADP + Orthophosphate + Succinyl-CoA (R00405, EC 6.2.1.5). Catalysed by succinyl-CoA synthetase alpha subunit: sucD (AADV58_15075); succinyl-CoA synthetase beta subunit: sucC (AADV58_15080).
